FMN biosynthesis in Lachancea dasiensis

Class: Cofactor biosynthesis. Proteins placed by automatic annotation (unreviewed entries).

Other members. Genes: LADA_0D06546G (A0A1G4J6J4)
